Thiamine diphosphate biosynthesis in Alteromonas aestuariivivens

Class: Cofactor biosynthesis. Proteins placed by automatic annotation (unreviewed entries).

Sub-pathway: thiamine diphosphate from thiamine phosphate
Step 1 of 1: thiamine-phosphate kinase (EC 2.7.4.16). Genes: thiL (DXV75_02760, A0A3D8MFQ4)
  thiamine phosphate + ATP = thiamine diphosphate + ADP [RHEA:15913]
